Pathway: Lysine biosynthesis - Pseudomonas silvicola
KEGG pathway psiv00300
Organism: Pseudomonas silvicola (Prokaryotes > Bacteria > other Gammaproteobacteria > Pseudomonas)
The steps and any description are KEGG's general ones. This genome's genes are matched to them by orthology.
Only part of this genome's gene assignments is listed here.
Class: Metabolism > Amino acid metabolism

[Lysine biosynthesis, succinyl-DAP pathway, aspartate => lysine (module M00016, complete in this genome)]
Step 1: L-Aspartate => 4-Phospho-L-aspartate. Reaction R00480.
Step 2: 4-Phospho-L-aspartate => L-Aspartate 4-semialdehyde. L-Aspartate 4-semialdehyde + Orthophosphate + NADP+ <=> 4-Phospho-L-aspartate + NADPH + H+ (R02291, EC 1.2.1.11). Catalysed by aspartate-semialdehyde dehydrogenase: asd (LZ023_30700).
Step 3: L-Aspartate 4-semialdehyde => (2S,4S)-4-Hydroxy-2,3,4,5-tetrahydrodipicolinate. L-Aspartate 4-semialdehyde + Pyruvate <=> (2S,4S)-4-Hydroxy-2,3,4,5-tetrahydrodipicolinate + H2O (R10147, EC 4.3.3.7). Catalysed by 4-hydroxy-tetrahydrodipicolinate synthase: LZ023_21185.
Step 4: (2S,4S)-4-Hydroxy-2,3,4,5-tetrahydrodipicolinate => 2,3,4,5-Tetrahydrodipicolinate. 2,3,4,5-Tetrahydrodipicolinate + NAD+ + H2O <=> (2S,4S)-4-Hydroxy-2,3,4,5-tetrahydrodipicolinate + NADH + H+ (R04198, EC 1.17.1.8). Catalysed by 4-hydroxy-tetrahydrodipicolinate reductase: dapB (LZ023_00435). Alternatively: 2,3,4,5-Tetrahydrodipicolinate + NADP+ + H2O <=> (2S,4S)-4-Hydroxy-2,3,4,5-tetrahydrodipicolinate + NADPH + H+ (R04199, EC 1.17.1.8). Catalysed by 4-hydroxy-tetrahydrodipicolinate reductase: dapB.
Step 5: 2,3,4,5-Tetrahydrodipicolinate => N-Succinyl-2-L-amino-6-oxoheptanedioate. Succinyl-CoA + 2,3,4,5-Tetrahydrodipicolinate + H2O <=> CoA + N-Succinyl-2-L-amino-6-oxoheptanedioate (R04365, EC 2.3.1.117). Catalysed by 2,3,4,5-tetrahydropyridine-2,6-dicarboxylate N-succinyltransferase: dapD (LZ023_11645).
Step 6: N-Succinyl-2-L-amino-6-oxoheptanedioate <=> N-Succinyl-LL-2,6-diaminoheptanedioate. N-Succinyl-LL-2,6-diaminoheptanedioate + 2-Oxoglutarate <=> N-Succinyl-2-L-amino-6-oxoheptanedioate + L-Glutamate (R04475, EC 2.6.1.17). Catalysed by acetylornithine/N-succinyldiaminopimelate aminotransferase: LZ023_13885.
Step 7: N-Succinyl-LL-2,6-diaminoheptanedioate => LL-2,6-Diaminoheptanedioate. N-Succinyl-LL-2,6-diaminoheptanedioate + H2O <=> Succinate + LL-2,6-Diaminoheptanedioate (R02734, EC 3.5.1.18). Catalysed by succinyl-diaminopimelate desuccinylase: dapE (LZ023_11590).
Step 8: LL-2,6-Diaminoheptanedioate <=> meso-2,6-Diaminoheptanedioate. Reaction R02735.
Step 9: meso-2,6-Diaminoheptanedioate => L-Lysine. meso-2,6-Diaminoheptanedioate <=> L-Lysine + CO2 (R00451, EC 4.1.1.20). Catalysed by diaminopimelate decarboxylase: lysA (LZ023_03110), lysA (LZ023_13975).

[Further reactions]
  L-Homoserine <=> L-Aspartate 4-semialdehyde. L-Homoserine + NAD+ <=> L-Aspartate 4-semialdehyde + NADH + H+ (R01773, EC 1.1.1.3). Catalysed by homoserine dehydrogenase: LZ023_32710.
  L-Homoserine <=> L-Aspartate 4-semialdehyde. L-Homoserine + NADP+ <=> L-Aspartate 4-semialdehyde + NADPH + H+ (R01775, EC 1.1.1.3). Catalysed by homoserine dehydrogenase: LZ023_32710.

[Modules complete in this genome]
  Lysine biosynthesis, succinyl-DAP pathway, aspartate => lysine (M00016)
